DNA replication in Brockia lithotrophica

Class: Genetic information processing. Proteins placed by automatic annotation (unreviewed entries).

Member: ribonucleoside-diphosphate reductase (EC 1.17.4.1). Genes: C7438_0698 (A0A660L886), C7438_0696 (A0A660LBQ2)
  a 2'-deoxyribonucleoside 5'-diphosphate + [thioredoxin]-disulfide + H2O = a ribonucleoside 5'-diphosphate + [thioredoxin]-dithiol [RHEA:23252]
